Mycolicibacterium aubagnense HPB1.1

Carbohydrate-active enzymes of this genome, by CAZy family (locus or protein name [GenBank protein]).
Taxonomy ID: 319707
Lineage: cellular organisms; Bacteria; Bacillati; Actinomycetota; Actinomycetes; Mycobacteriales; Mycobacteriaceae; Mycolicibacterium
Glycoside Hydrolases (GH) in 50 proteins; GlycosylTransferases (GT) in 53 proteins; Carbohydrate Esterases (CE) in 18 proteins; Carbohydrate-Binding Modules (CBM) in 6 proteins

GH1 (1): QDT91_27150 [WGI32781.1]
GH2 (1): QDT91_13480 [WGI35262.1]
GH3 (2): QDT91_04825 [WGI33699.1]; QDT91_26355 [WGI32641.1]
GH5 (1): QDT91_24720 [WGI32342.1]
GH6 (1): QDT91_00765 [WGI32968.1]
GH13 (4): QDT91_11290 (TreY) [WGI35461.1]; QDT91_01175 (TreS) [WGI33039.1]; QDT91_21325 [WGI31741.1]; QDT91_20305 [WGI31553.1]
GH15 (1): QDT91_19890 [WGI31476.1]
GH16 (3): QDT91_09555 [WGI35436.1]; QDT91_25630 [WGI32511.1]; QDT91_21795 [WGI31822.1]
GH25 (1): QDT91_04115 [WGI33570.1]
GH27 (1): QDT91_23555 [WGI32140.1]
GH38 (1): QDT91_05680 [WGI35386.1]
GH39 (8): QDT91_05635 [WGI33838.1]; QDT91_28435 [WGI35937.1]; QDT91_11680 [WGI34946.1]; QDT91_08125 [WGI34302.1]; QDT91_01185 [WGI33041.1]; QDT91_17180 [WGI31008.1]; QDT91_19605 [WGI31427.1]; QDT91_00845 [WGI32981.1]
GH57 (1): QDT91_11105 [WGI35459.1]
GH63 (1): QDT91_00180 [WGI32861.1]
GH65 (1): QDT91_13910 (OtsB) [WGI30415.1]
GH76 (1): QDT91_25240 [WGI32436.1]
GH77 (1): QDT91_12995 (MalQ) [WGI35174.1]
GH130 (1): QDT91_21200 [WGI31719.1]
GH183 (3): QDT91_09580 [WGI34562.1]; QDT91_02595 [WGI35336.1]; QDT91_25185 [WGI32426.1]
GH184 (1): QDT91_28645 [WGI36076.1]
GHnc (11): QDT91_07480 [WGI34185.1]; QDT91_15845 [WGI35541.1]; QDT91_27975 [WGI35779.1]; QDT91_22040 [WGI35638.1]; QDT91_00540 [WGI32923.1]; QDT91_23480 [WGI32125.1]; QDT91_20740 [WGI31633.1]; QDT91_23370 [WGI32106.1]; QDT91_20125 [WGI31520.1]; QDT91_24485 [WGI32301.1]; QDT91_19455 [WGI31402.1]
GT1 (2): QDT91_16505 [WGI30880.1]; QDT91_14735 [WGI30566.1]
GT2 (14): QDT91_08230 [WGI35416.1]; QDT91_11250 [WGI34869.1]; QDT91_05915 (MftF) [WGI33888.1]; QDT91_19510 [WGI31412.1]; QDT91_01760 [WGI33147.1]; QDT91_21675 [WGI31802.1]; QDT91_26230 [WGI32618.1]; QDT91_26185 [WGI32611.1]; QDT91_02915 [WGI33351.1]; QDT91_14640 [WGI30550.1]; QDT91_01920 [WGI33178.1]; QDT91_26245 [WGI32620.1]; QDT91_23195 [WGI32076.1]; QDT91_22815 [WGI32005.1]
GT4 (12): QDT91_05335 [WGI33789.1]; QDT91_04860 (MshA) [WGI33705.1]; QDT91_11100 [WGI34841.1]; QDT91_26215 (fragment) [WGI35694.1]; QDT91_08095 [WGI34296.1]; QDT91_26200 [WGI32614.1]; QDT91_15915 [WGI30779.1]; QDT91_26395 [WGI32646.1]; QDT91_21210 [WGI31721.1]; QDT91_18775 [WGI31281.1]; QDT91_22165 (GlgA) [WGI31886.1]; QDT91_26205 [WGI32615.1]
GT20 (1): QDT91_03995 [WGI35356.1]
GT28 (1): QDT91_18590 (MurG) (fragment) [WGI31251.1]
GT35 (2): QDT91_21320 (GlgP) [WGI31740.1]; QDT91_19400 [WGI31394.1]
GT39 (1): QDT91_23520 [WGI32133.1]
GT51 (2): QDT91_00240 [WGI32873.1]; QDT91_02710 (Pona2) [WGI33313.1]
GT53 (3): QDT91_01845 [WGI33164.1]; QDT91_01860 [WGI33167.1]; QDT91_01840 [WGI33163.1]
GT81 (1): QDT91_22185 [WGI31890.1]
GT85 (1): QDT91_01865 [WGI33168.1]
GT87 (6): QDT91_14700 [WGI30560.1]; QDT91_22405 (fragment) [WGI31930.1]; QDT91_25345 [WGI32457.1]; QDT91_14695 [WGI30559.1]; QDT91_25350 (fragment) [WGI32458.1]; QDT91_18740 [WGI31276.1]
GT89 (1): QDT91_01775 (ZomB) [WGI33150.1]
GT119 (2): QDT91_27315 [WGI32813.1]; QDT91_18595 (FtsW) [WGI31252.1]
GTnc (4): QDT91_08100 [WGI34297.1]; QDT91_08120 [WGI34301.1]; QDT91_08110 [WGI34299.1]; QDT91_23940 [WGI32209.1]
CE1 (5): QDT91_09460 [WGI34541.1]; QDT91_01110 [WGI35732.1]; QDT91_01780 [WGI33151.1]; QDT91_01785 [WGI33152.1]; QDT91_21810 [WGI31825.1]
CE4 (2): QDT91_22860 [WGI32013.1]; QDT91_24640 (PuuE) [WGI32327.1]
CE5 (9): QDT91_08900 [WGI34438.1]; QDT91_06295 [WGI35394.1]; QDT91_06290 [WGI33960.1]; QDT91_06305 [WGI33961.1]; QDT91_07250 [WGI34143.1]; QDT91_09170 [WGI34487.1]; QDT91_06300 [WGI35395.1]; QDT91_23345 [WGI32101.1]; QDT91_23245 [WGI32085.1]
CE14 (2): QDT91_22355 (MshB) [WGI31921.1]; QDT91_22930 (McA) [WGI32026.1]
CBM2 (1): QDT91_13815 [WGI35321.1]
CBM48+GH13 (4): QDT91_11285 (TreZ) [WGI34876.1]; QDT91_07305 (GlgX) [WGI34153.1]; QDT91_11295 (GlgX) [WGI34877.1]; QDT91_21330 (GlgB) [WGI31742.1]
CBM50 (1): QDT91_13005 [WGI35175.1]